Organism: Aestuariibaculum suncheonense. Proteins placed by automatic annotation (unreviewed entries).

Sub-pathway: L-homocysteine from S-adenosyl-L-homocysteine
Step 1 of 1: adenosylhomocysteinase (EC 3.13.2.1). Genes: ahcY (ICJ84_01265, A0A8J6QBB4)
  S-adenosyl-L-homocysteine + H2O = L-homocysteine + adenosine [RHEA:21708]

Pathway: L-homocysteine biosynthesis (amino-acid biosynthesis) in Aestuariibaculum suncheonense.
